One carbon pool by folate in unclassified Parabacteroides (metagenomic species pangenome msp_0443)
Subsystem of Gut microbiome atlas model msp_0443, a genome-scale metabolic model of unclassified Parabacteroides (metagenomic species pangenome msp_0443). It holds 17 reactions.
The model file names no subsystems; reactions are grouped by the subsystem or pathway that their identifiers have in BiGG, VMH, KEGG or MetaCyc, so a group may be only a fragment of its pathway.

1. 5,6,7,8-Tetrahydrofolate:NAD+ oxidoreductase (rxn00684), EC 1.5.1.3
   NADH + H+ + Dihydrofolate -> NAD + Tetrahydrofolate  (cytosol)

2. Formate:tetrahydrofolate ligase (ADP-forming) (rxn00690), EC 3.5.4.9, 6.3.4.3
   ATP + Formate + Tetrahydrofolate -> ADP + Phosphate + 10-Formyltetrahydrofolate  (cytosol)

3. 5,10-Methenyltetrahydrofolate 5-hydrolase(decyclizing) (rxn01211), EC 3.5.4.9, 6.3.4.3
   H2O + 5-10-Methenyltetrahydrofolate <-> H+ + 10-Formyltetrahydrofolate  (cytosol)

4. 10-Formyltetrahydrofolate:L-methionyl-tRNA N-formyltransferase (rxn06538), EC 2.1.2.9
   10-Formyltetrahydrofolate + L-Methionyl-tRNA -> H+ + Tetrahydrofolate + N-Formylmethionyl-tRNA  (cytosol)

5. dihydrofolate reductase (rxn12649), EC 1.5.1.3
   2 NADP + Tetrahydrofolate -> 2 NADPH + 2 H+ + Folate  (cytosol)

6. 5,6,7,8-Tetrahydrofolate:NAD+ oxidoreductase (rxn14120), EC 1.5.1.3
   2 NAD + Tetrahydrofolate <-> 2 NADH + 2 H+ + Folate  (cytosol)

7. 5,6,7,8-Tetrahydrofolate:NADP+ oxidoreductase (rxn00686), EC 1.5.1.3
   NADPH + H+ + Dihydrofolate -> NADP + Tetrahydrofolate  (cytosol)

8. 5,10-methylenetetrahydrofolate:NADP+ oxidoreductase (rxn00907), EC 1.5.1.5
   NADP + 5-10-Methylenetetrahydrofolate <-> NADPH + 5-10-Methenyltetrahydrofolate  (cytosol)

9. S-Aminomethyldihydrolipoylprotein:(6S)-tetrahydrofolate (rxn01652), EC 2.1.2.10
   H2O + 5-10-Methenyltetrahydrofolate <-> H+ + 5-Formyltetrahydrofolate  (cytosol)

10. 5-Formyltetrahydrofolate cyclo-ligase (ADP-forming) (rxn01653), EC 6.3.3.2
   ATP + 5-Formyltetrahydrofolate -> ADP + Phosphate + 5-10-Methenyltetrahydrofolate  (cytosol)

11. rxn03005, EC 2.1.2.2
   H2O + 5-10-Methenyltetrahydrofolate + GAR -> 2 H+ + Tetrahydrofolate + N-Formyl-GAR  (cytosol)

12. 5-Formyltetrahydrofolate:L-glutamate N-formiminotransferase (rxn02283), EC 2.1.2.5
   L-Glutamate + 5-Formyltetrahydrofolate -> H+ + Tetrahydrofolate + N-Formyl-L-glutamate  (cytosol)

13. 5-methyltetrahydrofolate:NADP+ oxidoreductase (rxn00910), EC 1.5.1.20, 1.7.99.5
   NADPH + H+ + 5-10-Methylenetetrahydrofolate -> NADP + 5-Methyltetrahydrofolate  (cytosol)

14. Dihydrofolate:NAD+ oxidoreductase (rxn01601), EC 1.5.1.3
   NAD + Dihydrofolate -> NADH + H+ + Folate  (cytosol)

15. Dihydrofolate:NADP+ oxidoreductase (rxn01602), EC 1.5.1.3
   NADP + Dihydrofolate -> NADPH + H+ + Folate  (cytosol)

16. 5-Formiminotetrahydrofolate ammonia-lyase (cyclizing) (rxn01654), EC 4.3.1.4
   2 H+ + 5-Formiminotetrahydrofolate -> NH3 + 5-10-Methenyltetrahydrofolate  (cytosol)

17. 5-methyltetrahydrofolate:NAD+ oxidoreductase (rxn04954), EC 1.5.1.20
   NADH + H+ + 5-10-Methylenetetrahydrofolate -> NAD + 5-Methyltetrahydrofolate  (cytosol)